DNA damage response > interstrand crosslink (ICL) repair > repair factor (SNM)
Tarenaya hassleriana, MapMan bin assignment (PLAZA 5.0)

Identifier: 14.8.1
Parent bin: DNA damage response > interstrand crosslink (ICL) repair

Genes assigned to this bin (1):
- THA.LOC104825658
